# Lipid metabolism > glycerolipid biosynthesis > phosphatidylcholine

Organism: Lonicera japonica
Source: MapMan bin assignment (PLAZA 5.0)

Lipid metabolism > glycerolipid biosynthesis > phosphatidylcholine > phospho-base N-methyltransferase (1):
Lj5A157T57

Lipid metabolism > glycerolipid biosynthesis > phosphatidylcholine > phosphotidyl-base N-methyltransferase (2):
Lj5A81T88, Lj5C80T7

Lipid metabolism > glycerolipid biosynthesis > phosphatidylcholine > CTP:phosphorylcholine cytidylyltransferase (3):
Lj1A1043T29 Lj1C1148T3 Lj2C422G3

Lipid metabolism > glycerolipid biosynthesis > phosphatidylcholine > aminoalcohol phosphotransferase (3):
- Lj2C593G1
- Lj2P592T23
- Lj4A854T13

Lipid metabolism > glycerolipid biosynthesis > phosphatidylcholine > choline homeostasis (5):
Lj4A309T69 Lj4A704T61 Lj5A47T40 Lj7A385T60 Lj8A134G74

Lipid metabolism > glycerolipid biosynthesis > phosphatidylcholine > acyl-CoA:lysophosphatidylcholine acyltransferase (2):
Lj2A195T69, Lj8A238G58

Lipid metabolism > glycerolipid biosynthesis > phosphatidylcholine > phosphatidylcholine:diacylglycerol cholinephosphotransferase (PDCT) (2):
Lj5A72T20, Lj9A500T78

Identifier: 5.2.5
Parent bin: Lipid metabolism > glycerolipid biosynthesis
Child terms with annotated genes: Lipid metabolism > glycerolipid biosynthesis > phosphatidylcholine > phospho-base N-methyltransferase (1); Lipid metabolism > glycerolipid biosynthesis > phosphatidylcholine > phosphotidyl-base N-methyltransferase (2); Lipid metabolism > glycerolipid biosynthesis > phosphatidylcholine > CTP:phosphorylcholine cytidylyltransferase (3); Lipid metabolism > glycerolipid biosynthesis > phosphatidylcholine > aminoalcohol phosphotransferase (3); Lipid metabolism > glycerolipid biosynthesis > phosphatidylcholine > choline homeostasis (5); Lipid metabolism > glycerolipid biosynthesis > phosphatidylcholine > acyl-CoA:lysophosphatidylcholine acyltransferase (2); Lipid metabolism > glycerolipid biosynthesis > phosphatidylcholine > phosphatidylcholine:diacylglycerol cholinephosphotransferase (PDCT) (2)
